Tetrahydrofolate interconversion in Ligilactobacillus agilis DSM 20509

Class: One-carbon metabolism. Proteins placed by automatic annotation (unreviewed entries).

Member: glycine hydroxymethyltransferase (EC 2.1.2.1). Genes: glyA (FC14_GL001286, A0A0R2A8C1)
  (6R)-5,10-methylene-5,6,7,8-tetrahydrofolate + glycine + H2O = (6S)-5,6,7,8-tetrahydrofolate + L-serine [RHEA:15481]
Member: formate--tetrahydrofolate ligase (EC 6.3.4.3). Genes: fhs (FC14_GL001759, A0A0R2AJE9)
  (6S)-5,6,7,8-tetrahydrofolate + formate + ATP = (6R)-10-formyltetrahydrofolate + ADP + phosphate [RHEA:20221]
Member: methenyltetrahydrofolate cyclohydrolase (EC 3.5.4.9); methylenetetrahydrofolate dehydrogenase (NADP(+)) (EC 1.5.1.5). Genes: folD (FC14_GL000114, A0A0R2A9R6)
  (6R)-5,10-methenyltetrahydrofolate + H2O = (6R)-10-formyltetrahydrofolate + H(+) [RHEA:23700]
  (6R)-5,10-methylene-5,6,7,8-tetrahydrofolate + NADP(+) = (6R)-5,10-methenyltetrahydrofolate + NADPH [RHEA:22812]
